Tetrahydrofolate interconversion in Flavobacterium arcticum

Class: One-carbon metabolism. Proteins placed by automatic annotation (unreviewed entries).

Member: glycine hydroxymethyltransferase (EC 2.1.2.1). Genes: glyA (DVK85_08965, A0A345HCP3)
  (6R)-5,10-methylene-5,6,7,8-tetrahydrofolate + glycine + H2O = (6S)-5,6,7,8-tetrahydrofolate + L-serine [RHEA:15481]
Member: methylenetetrahydrofolate reductase (NADH) (EC 1.5.1.54); methylenetetrahydrofolate reductase [NAD(P)H] (EC 1.5.1.20). Genes: metF (DVK85_03260, A0A345H9N8)
  (6S)-5-methyl-5,6,7,8-tetrahydrofolate + NAD(+) = (6R)-5,10-methylene-5,6,7,8-tetrahydrofolate + NADH + H(+) [RHEA:19821]
Member: methenyltetrahydrofolate cyclohydrolase (EC 3.5.4.9); methylenetetrahydrofolate dehydrogenase (NADP(+)) (EC 1.5.1.5). Genes: folD (DVK85_02170, A0A345H936)
  (6R)-5,10-methenyltetrahydrofolate + H2O = (6R)-10-formyltetrahydrofolate + H(+) [RHEA:23700]
  (6R)-5,10-methylene-5,6,7,8-tetrahydrofolate + NADP(+) = (6R)-5,10-methenyltetrahydrofolate + NADPH [RHEA:22812]
